UDP-alpha-D-xylose biosynthesis in Planctomyces bekefii

Class: Nucleotide-sugar biosynthesis. Proteins placed by automatic annotation (unreviewed entries).

Other members. Genes: E3A20_15410 (A0A5C6M8H6)
